Organism: Marisediminitalea lipolytica. Proteins placed by automatic annotation (unreviewed entries).

Sub-pathway: (R)-pantoate from 3-methyl-2-oxobutanoate
Step 1 of 2: 3-methyl-2-oxobutanoate hydroxymethyltransferase (EC 2.1.2.11). Genes: panB (BFC17_09310, A0A1E8FL22)
  (6R)-5,10-methylene-5,6,7,8-tetrahydrofolate + 3-methyl-2-oxobutanoate + H2O = 2-dehydropantoate + (6S)-5,6,7,8-tetrahydrofolate [RHEA:11824]
Step 2 of 2: 2-dehydropantoate 2-reductase (EC 1.1.1.169). Genes: BFC17_03260 (A0A1E8FBI9), BFC17_10760 (A0A1E8FIL3), BFC17_09600 (A0A1E8FKH1)
  (R)-pantoate + NADP(+) = 2-dehydropantoate + NADPH + H(+) [RHEA:16233]

Sub-pathway: (R)-pantothenate from (R)-pantoate and beta-alanine
Step 1 of 1: pantoate--beta-alanine ligase (AMP-forming) (EC 6.3.2.1). Genes: panC (BFC17_09315, A0A1E8FJP0)
  (R)-pantoate + beta-alanine + ATP = (R)-pantothenate + AMP + diphosphate + H(+) [RHEA:10912]

Pathway: (R)-pantothenate biosynthesis (cofactor biosynthesis) in Marisediminitalea lipolytica.
